One subsystem of Psychrobacter_glaciei_A27_bc71__testmultiplegenomes_RAST_fbamodel_SEED_model (TheMEMOLab/SalmonMicrobialGenomeAtlas_SMGA), a genome-scale metabolic model of Psychrobacter glaciei: 6 reactions and 10 genes.
The model file names no subsystems; reactions are grouped by the subsystem or pathway that their identifiers have in BiGG, VMH, KEGG or MetaCyc, so a group may be only a fragment of its pathway.

- ATP + Glycine + gamma-Glutamylcysteine => ADP + Phosphate + GSH + H+ in the cytosol_0. gamma-L-Glutamyl-L-cysteine:glycine ligase (ADP-forming) (EC 6.3.2.3), encoded by Psychrobacter_glaciei_A27_bc71__testmultiplegenomes.RAST.CDS.2657.
- H2O2 + 2 GSH => 2 H2O + Oxidized glutathione in the cytosol_0. Glutathione:hydrogen-peroxide oxidoreductase (EC 1.11.1.9), encoded by Psychrobacter_glaciei_A27_bc71__testmultiplegenomes.RAST.CDS.1140.
- NADP + 2 GSH <=> NADPH + H+ + Oxidized glutathione in the cytosol_0. glutathione:NADP+ oxidoreductase (EC 1.6.4.2, 1.8.1.7), encoded by Psychrobacter_glaciei_A27_bc71__testmultiplegenomes.RAST.CDS.2585.
- H2O + GSH <=> L-Glutamate + Cys-Gly in the cytosol_0. glutathione gamma glutamylaminopeptidase (EC 2.3.2.2, 3.4.19.13), encoded by Psychrobacter_glaciei_A27_bc71__testmultiplegenomes.RAST.CDS.1582.
- ATP + L-Glutamate + L-Cysteine => ADP + Phosphate + H+ + gamma-Glutamylcysteine in the cytosol_0. L-Glutamate:L-cysteine gamma-ligase (ADP-forming) (EC 6.3.2.2), encoded by Psychrobacter_glaciei_A27_bc71__testmultiplegenomes.RAST.CDS.217.
- H2O + Cys-Gly <=> Glycine + L-Cysteine in the cytosol_0. L cysteinylglycine dipeptidase (EC 3.4.11.1, 3.4.11.2, 3.4.11.23), encoded by Psychrobacter_glaciei_A27_bc71__testmultiplegenomes.RAST.CDS.749 or Psychrobacter_glaciei_A27_bc71__testmultiplegenomes.RAST.CDS.1458 or (Psychrobacter_glaciei_A27_bc71__testmultiplegenomes.RAST.CDS.231 or Psychrobacter_glaciei_A27_bc71__testmultiplegenomes.RAST.CDS.230 or Psychrobacter_glaciei_A27_bc71__testmultiplegenomes.RAST.CDS.229).

Genes: Psychrobacter_glaciei_A27_bc71__testmultiplegenomes.RAST.CDS.2657, Psychrobacter_glaciei_A27_bc71__testmultiplegenomes.RAST.CDS.217, Psychrobacter_glaciei_A27_bc71__testmultiplegenomes.RAST.CDS.749, Psychrobacter_glaciei_A27_bc71__testmultiplegenomes.RAST.CDS.1458, Psychrobacter_glaciei_A27_bc71__testmultiplegenomes.RAST.CDS.231, Psychrobacter_glaciei_A27_bc71__testmultiplegenomes.RAST.CDS.230, Psychrobacter_glaciei_A27_bc71__testmultiplegenomes.RAST.CDS.229, Psychrobacter_glaciei_A27_bc71__testmultiplegenomes.RAST.CDS.1140, Psychrobacter_glaciei_A27_bc71__testmultiplegenomes.RAST.CDS.1582, Psychrobacter_glaciei_A27_bc71__testmultiplegenomes.RAST.CDS.2585

Subsystem: Glutathione metabolism